# Amino acid metabolism > biosynthesis > aspartate family > aspartate-derived amino acids > methionine > salvage pathway > trifunctional methylthioribulose-1-phosphate dehydratase/enolase/phosphatase (DEP)

Organism: Lotus japonicus
Source: MapMan bin assignment (PLAZA 5.0)

Genes assigned to this bin (2):
- Lj3g0001420
- Lj3g0007256

Identifier: 4.1.2.2.6.4.4
Parent bin: Amino acid metabolism > biosynthesis > aspartate family > aspartate-derived amino acids > methionine > salvage pathway
